IMP biosynthesis via salvage pathway in Pseudobythopirellula maris

Class: Purine metabolism. Proteins placed by automatic annotation (unreviewed entries).

Sub-pathway: IMP from hypoxanthine
Step 1 of 1: hypoxanthine phosphoribosyltransferase (EC 2.4.2.8). Genes: hpt (Mal64_08020, A0A5C5ZVY5)
  IMP + diphosphate = hypoxanthine + 5-phospho-alpha-D-ribose 1-diphosphate [RHEA:17973]
  GMP + diphosphate = guanine + 5-phospho-alpha-D-ribose 1-diphosphate [RHEA:25424]
